Organism: Anaerovirgula multivorans. Proteins placed by automatic annotation (unreviewed entries).

Sub-pathway: acetate and pyruvate from L-glutamate
Step 1 of 4: methylaspartate mutase (EC 5.4.99.1). Genes: glmS (SAMN05446037_100771, A0A239D9Y1), glmE (SAMN05446037_100769, A0A239DBK7)
  (2S,3S)-3-methyl-L-aspartate = L-glutamate [RHEA:12857]
Step 2 of 4: methylaspartate ammonia-lyase (EC 4.3.1.2). Genes: SAMN05446037_100768 (A0A239D983)
  (2S,3S)-3-methyl-L-aspartate = mesaconate + NH4(+) [RHEA:12829]

Pathway: L-glutamate degradation via mesaconate pathway (amino-acid degradation) in Anaerovirgula multivorans.
